# Tpst
Organism: Drosophila melanogaster
Protein name: Protein-tyrosine sulfotransferase

Ligands in cell-cell communication lists:
- Cp18 (Chorion protein S18): listed by FlyPhoneDB2; other; low rank; prediction
- GIIIspla2: listed by FlyPhoneDB2; other; low rank; prediction
- Ilp7 (Insulin-like peptide 7): listed by FlyPhoneDB2; other; low rank; prediction